# Benzoate degradation - Tsuneonella flava
KEGG pathway tfv00362
Organism: Tsuneonella flava (Prokaryotes > Bacteria > Alphaproteobacteria > Tsuneonella)
Projected from a reference pathway through KEGG orthologs, so not all of it need apply to this organism.
Class: Metabolism > Xenobiotics biodegradation and metabolism

[Reactions]
* Cyclohexane-1-carboxylate => trans-4-Hydroxycyclohexanecarboxylate. Cyclohexane-1-carboxylate + 2 Reduced ferredoxin + Oxygen + 2 H+ <=> trans-4-Hydroxycyclohexanecarboxylate + 2 Oxidized ferredoxin + H2O (R13327, EC 1.14.15.40). Catalysed by 3-phenylpropionate/trans-cinnamate dioxygenase ferredoxin reductase component: IDJ81_02220, IDJ81_04275, IDJ81_05000; ferredoxin, 2Fe-2S: IDJ81_05050, IDJ81_07700, IDJ81_09050.
* 2-Hydroxymuconate semialdehyde => 2-Hydroxy-2,4-pentadienoate. 2-Hydroxy-2,4-pentadienoate + Formate <=> 2-Hydroxymuconate semialdehyde + H2O (R02604, EC 3.7.1.9). Catalysed by 2-hydroxymuconate-semialdehyde hydrolase: IDJ81_04985.
* 2-Hydroxy-2,4-pentadienoate => 4-Hydroxy-2-oxopentanoate. 2-Hydroxy-2,4-pentadienoate + H2O <=> 4-Hydroxy-2-oxopentanoate (R02601, EC 4.2.1.80). Catalysed by 2-keto-4-pentenoate hydratase: IDJ81_14070; 2-oxopent-4-enoate/cis-2-oxohex-4-enoate hydratase: IDJ81_04970.
* 4-Hydroxy-2-oxopentanoate => Acetaldehyde + Pyruvate. Acetaldehyde + Pyruvate <=> 4-Hydroxy-2-oxopentanoate (R00750, EC 4.1.3.39). Catalysed by 4-hydroxy-2-oxovalerate/4-hydroxy-2-oxohexanoate aldolase: dmpG (IDJ81_04960).
* Acetaldehyde <=> Acetyl-CoA. Acetaldehyde + CoA + NAD+ <=> Acetyl-CoA + NADH + H+ (R00228, EC 1.2.1.10). Catalysed by acetaldehyde/propanal dehydrogenase: IDJ81_04965.
* 3-Oxoadipyl-CoA => Succinyl-CoA + Acetyl-CoA. Succinyl-CoA + Acetyl-CoA <=> CoA + 3-Oxoadipyl-CoA (R00829, EC 2.3.1.16). Catalysed by acetyl-CoA acyltransferase: IDJ81_01995, IDJ81_14815.
* 3,4-Dihydroxybenzoate => 4-Carboxy-2-hydroxymuconate semialdehyde. 3,4-Dihydroxybenzoate + Oxygen <=> 4-Carboxy-2-hydroxymuconate semialdehyde (R01632, EC 1.13.11.8). Catalysed by protocatechuate 4,5-dioxygenase, beta chain: IDJ81_04945.
* 3-Hydroxypimeloyl-CoA => 3-Oxopimeloyl-CoA. 3-Hydroxypimeloyl-CoA + NAD+ <=> 3-Oxopimeloyl-CoA + NADH + H+ (R05305, EC 1.1.1.35). Catalysed by 3-hydroxyacyl-CoA dehydrogenase: IDJ81_05540.
* 3-Oxopimeloyl-CoA => Glutaryl-CoA. 3-Oxopimeloyl-CoA + CoA <=> Glutaryl-CoA + Acetyl-CoA (R05586, EC 2.3.1.16). Catalysed by acetyl-CoA acyltransferase: IDJ81_01995, IDJ81_14815.
* Glutaryl-CoA => Crotonoyl-CoA. Glutaryl-CoA + Electron-transferring flavoprotein <=> Crotonoyl-CoA + Reduced electron-transferring flavoprotein + CO2 (R02488, EC 1.3.8.6). Catalysed by glutaryl-CoA dehydrogenase: IDJ81_05580.
* Crotonoyl-CoA => (S)-3-Hydroxybutanoyl-CoA. (S)-3-Hydroxybutanoyl-CoA <=> Crotonoyl-CoA + H2O (R03026, EC 4.2.1.17). Catalysed by enoyl-CoA hydratase: IDJ81_12875.
* (S)-3-Hydroxybutanoyl-CoA => Acetoacetyl-CoA. (S)-3-Hydroxybutanoyl-CoA + NADP+ <=> Acetoacetyl-CoA + NADPH + H+ (R01976, EC 1.1.1.157). Catalysed by 3-hydroxybutyryl-CoA dehydrogenase: IDJ81_01585, IDJ81_08245.
* Acetoacetyl-CoA => Acetyl-CoA. 2 Acetyl-CoA <=> CoA + Acetoacetyl-CoA (R00238, EC 2.3.1.16, 2.3.1.9). Catalysed by acetyl-CoA C-acetyltransferase: IDJ81_00200, IDJ81_01930, IDJ81_04360, IDJ81_04400, IDJ81_04430, IDJ81_11365, IDJ81_14595, IDJ81_14605; acetyl-CoA acyltransferase: IDJ81_01995, IDJ81_14815.
